L-tryptophan biosynthesis in Vibrio caribbeanicus ATCC BAA-2122

Class: Amino-acid biosynthesis. Proteins placed by automatic annotation (unreviewed entries).

Sub-pathway: L-tryptophan from chorismate
Step 1 of 5: anthranilate synthase (EC 4.1.3.27). Genes: VIBC2010_12284 (E3BL00)
  chorismate + L-glutamine = anthranilate + pyruvate + L-glutamate + H(+) [RHEA:21732]
Step 2 of 5: anthranilate phosphoribosyltransferase (EC 2.4.2.18). Genes: trpD (VIBC2010_12274, E3BKZ8)
  N-(5-phospho-beta-D-ribosyl)anthranilate + diphosphate = 5-phospho-alpha-D-ribose 1-diphosphate + anthranilate [RHEA:11768]
Step 4 of 5: indole-3-glycerol-phosphate synthase (EC 4.1.1.48); phosphoribosylanthranilate isomerase (EC 5.3.1.24). Genes: trpC (VIBC2010_12269, E3BKZ7)
  1-(2-carboxyphenylamino)-1-deoxy-D-ribulose 5-phosphate + H(+) = (1S,2R)-1-C-(indol-3-yl)glycerol 3-phosphate + CO2 + H2O [RHEA:23476]
  N-(5-phospho-beta-D-ribosyl)anthranilate = 1-(2-carboxyphenylamino)-1-deoxy-D-ribulose 5-phosphate [RHEA:21540]
Step 5 of 5: tryptophan synthase (EC 4.2.1.20). Genes: trpA (VIBC2010_12259, E3BKZ5), trpB (VIBC2010_12264, E3BKZ6)
  (1S,2R)-1-C-(indol-3-yl)glycerol 3-phosphate + L-serine = D-glyceraldehyde 3-phosphate + L-tryptophan + H2O [RHEA:10532]
